Organism: Escherichia coli O127:H6 str. E2348/69. Proteins placed by automatic annotation (unreviewed entries).

Sub-pathway: deamido-NAD(+) from nicotinate D-ribonucleotide
Step 1 of 1: nicotinate-nucleotide adenylyltransferase (EC 2.7.7.18). Genes: nadD (E2348C_0539, B7UKS9)
  nicotinate beta-D-ribonucleotide + ATP + H(+) = deamido-NAD(+) + diphosphate [RHEA:22860]

Sub-pathway: iminoaspartate from L-aspartate (oxidase route)
Step 1 of 1: L-aspartate oxidase (EC 1.4.3.16). Genes: nadB (E2348C_2851, B7UH14)
  L-aspartate + O2 = iminosuccinate + H2O2 [RHEA:25876]
  fumarate + L-aspartate = iminosuccinate + succinate [RHEA:30043]

Not placed at a step:
Other members. Genes: nadC (E2348C_0112, B7UIF7)

Pathway: NAD(+) biosynthesis (cofactor biosynthesis) in Escherichia coli O127:H6 str. E2348/69.
